Mitochondrial fatty acid beta-oxidation in Aegotheles bennettii

Class: Lipid metabolism. Proteins placed by automatic annotation (unreviewed entries).

Member: long-chain-acyl-CoA dehydrogenase (EC 1.3.8.8). Genes: Acadl (AEGBEN_R09381, A0A7K6UPX8)
  hexanoyl-CoA + oxidized [electron-transfer flavoprotein] + H(+) = (2E)-hexenoyl-CoA + reduced [electron-transfer flavoprotein] [RHEA:43464]
  tetradecanoyl-CoA + oxidized [electron-transfer flavoprotein] + H(+) = (2E)-tetradecenoyl-CoA + reduced [electron-transfer flavoprotein] [RHEA:47316]
  oxidized [electron-transfer flavoprotein] + hexadecanoyl-CoA + H(+) = (2E)-hexadecenoyl-CoA + reduced [electron-transfer flavoprotein] [RHEA:43448]
  dodecanoyl-CoA + oxidized [electron-transfer flavoprotein] + H(+) = (2E)-dodecenoyl-CoA + reduced [electron-transfer flavoprotein] [RHEA:47296]
  decanoyl-CoA + oxidized [electron-transfer flavoprotein] + H(+) = (2E)-decenoyl-CoA + reduced [electron-transfer flavoprotein] [RHEA:48176]
  octanoyl-CoA + oxidized [electron-transfer flavoprotein] + H(+) = (2E)-octenoyl-CoA + reduced [electron-transfer flavoprotein] [RHEA:48180]
  octadecanoyl-CoA + oxidized [electron-transfer flavoprotein] + H(+) = (2E)-octadecenoyl-CoA + reduced [electron-transfer flavoprotein] [RHEA:47240]
  a long-chain 2,3-saturated fatty acyl-CoA + oxidized [electron-transfer flavoprotein] + H(+) = a long-chain (2E)-enoyl-CoA + reduced [electron-transfer flavoprotein] [RHEA:17721]
  eicosanoyl-CoA + oxidized [electron-transfer flavoprotein] + H(+) = (2E)-eicosenoyl-CoA + reduced [electron-transfer flavoprotein] [RHEA:47236]
  oxidized [electron-transfer flavoprotein] + (9Z)-octadecenoyl-CoA + H(+) = (2E,9Z)-octadecadienoyl-CoA + reduced [electron-transfer flavoprotein] [RHEA:47300]
  (5Z)-tetradecenoyl-CoA + oxidized [electron-transfer flavoprotein] + H(+) = (2E,5Z)-tetradecadienoyl-CoA + reduced [electron-transfer flavoprotein] [RHEA:47448]
  docosanoyl-CoA + oxidized [electron-transfer flavoprotein] + H(+) = (2E)-docosenoyl-CoA + reduced [electron-transfer flavoprotein] [RHEA:47228]
  tetracosanoyl-CoA + oxidized [electron-transfer flavoprotein] + H(+) = (2E)-tetracosenoyl-CoA + reduced [electron-transfer flavoprotein] [RHEA:47232]
